A KEGG organism pathway
Organism: Phreatobacter stygius (Prokaryotes > Bacteria > Alphaproteobacteria > Phreatobacter)
Projected from a reference pathway through KEGG orthologs, so not all of it need apply to this organism.

## Reaction sequence 1
1. Propanoyl-CoA => (S)-Methylmalonyl-CoA. ATP + Propanoyl-CoA + HCO3- <=> ADP + Orthophosphate + (S)-Methylmalonyl-CoA (R01859, EC 6.4.1.3). Catalysed by propionyl-CoA carboxylase alpha subunit: E8M01_34775; propionyl-CoA carboxylase beta subunit: E8M01_33125; acetyl-CoA/propionyl-CoA/long-chain acyl-CoA carboxylase, biotin carboxylase, biotin carboxyl carrier protein: E8M01_11495.
2. (S)-Methylmalonyl-CoA <=> (R)-Methylmalonyl-CoA. (R)-Methylmalonyl-CoA <=> (S)-Methylmalonyl-CoA (R02765, EC 5.1.99.1). Catalysed by methylmalonyl-CoA/ethylmalonyl-CoA epimerase: mce (E8M01_32960).
3. (R)-Methylmalonyl-CoA <=> Succinyl-CoA (R00833, EC 5.4.99.2). Catalysed by methylmalonyl-CoA mutase: E8M01_21025, scpA (E8M01_21030).

## Further reactions
Propenoyl-CoA <=> 3-Hydroxypropionyl-CoA. 3-Hydroxypropionyl-CoA <=> Propenoyl-CoA + H2O (R03045, EC 4.2.1.17). Catalysed by enoyl-CoA hydratase: E8M01_14005, E8M01_15500; 3-hydroxyacyl-CoA dehydrogenase / enoyl-CoA hydratase / 3-hydroxybutyryl-CoA epimerase: E8M01_27420, E8M01_15095.
3-Oxopropanoate => Acetyl-CoA. 3-Oxopropanoate + CoA + NAD+ <=> Acetyl-CoA + CO2 + NADH + H+ (R00705, EC 1.2.1.18, 1.2.1.27). Catalysed by malonate-semialdehyde dehydrogenase (acetylating) / methylmalonate-semialdehyde dehydrogenase: E8M01_09430.
3-Oxopropanoate => Acetyl-CoA. 3-Oxopropanoate + CoA + NADP+ <=> Acetyl-CoA + CO2 + NADPH + H+ (R00706, EC 1.2.1.18). Catalysed by malonate-semialdehyde dehydrogenase (acetylating) / methylmalonate-semialdehyde dehydrogenase: E8M01_09430.
Propanoyl-CoA <=> Propionyladenylate. Propionyladenylate + CoA <=> AMP + Propanoyl-CoA (R00926, EC 6.2.1.1, 6.2.1.17). Catalysed by acetyl-CoA synthetase: acs (E8M01_12145), E8M01_09080; propionyl-CoA synthetase: E8M01_04150.
Propionyladenylate <=> Propanoate. ATP + Propanoate <=> Diphosphate + Propionyladenylate (R01354, EC 6.2.1.1, 6.2.1.17). Catalysed by acetyl-CoA synthetase: acs, E8M01_09080; propionyl-CoA synthetase: E8M01_04150.
Propanoate <=> Propanoyl-CoA. ATP + Propanoate + CoA <=> ADP + Orthophosphate + Propanoyl-CoA (R00920, EC 6.2.1.13). Catalysed by acetate---CoA ligase (ADP-forming): E8M01_05690.
Thiamin diphosphate + 2-Oxobutanoate => 2-(alpha-Hydroxypropyl)thiamine diphosphate. 2-Oxobutanoate + Thiamin diphosphate <=> 2-(alpha-Hydroxypropyl)thiamine diphosphate + CO2 (R10996, EC 1.2.4.4). Catalysed by 2-oxoisovalerate dehydrogenase E1 component subunit alpha: E8M01_07100; 2-oxoisovalerate dehydrogenase E1 component subunit beta: E8M01_07105.
2-(alpha-Hydroxypropyl)thiamine diphosphate + Enzyme N6-(lipoyl)lysine <=> Enzyme N6-(S-propyldihydrolipoyl)lysine + Thiamin diphosphate (R10997, EC 1.2.4.4). Catalysed by 2-oxoisovalerate dehydrogenase E1 component subunit alpha: E8M01_07100; 2-oxoisovalerate dehydrogenase E1 component subunit beta: E8M01_07105.
Enzyme N6-(S-propyldihydrolipoyl)lysine => Enzyme N6-(dihydrolipoyl)lysine + Propanoyl-CoA. Propanoyl-CoA + Enzyme N6-(dihydrolipoyl)lysine <=> CoA + Enzyme N6-(S-propyldihydrolipoyl)lysine (R10998, EC 2.3.1.168). Catalysed by 2-oxoisovalerate dehydrogenase E2 component (dihydrolipoyl transacylase): E8M01_07110.
Enzyme N6-(dihydrolipoyl)lysine => Enzyme N6-(lipoyl)lysine. Enzyme N6-(dihydrolipoyl)lysine + NAD+ <=> Enzyme N6-(lipoyl)lysine + NADH + H+ (R07618, EC 1.8.1.4). Catalysed by dihydrolipoyl dehydrogenase: lpdA (E8M01_07115), lpdA (E8M01_30745), E8M01_19015.
Propanoate <=> Propanoyl-CoA. Acetyl-CoA + Propanoate <=> Acetate + Propanoyl-CoA (R00928, EC 2.8.3.1). Catalysed by propionate CoA-transferase: E8M01_07695.
Propenoyl-CoA => Propanoyl-CoA. Propanoyl-CoA + NADP+ <=> Propenoyl-CoA + NADPH + H+ (R00919, EC 1.3.1.-). Catalysed by acrylyl-CoA reductase (NADPH): E8M01_11910.
3-Oxopropanoate <=> beta-Alanine. L-Alanine + 3-Oxopropanoate <=> Pyruvate + beta-Alanine (R00907, EC 2.6.1.18). Catalysed by beta-alanine--pyruvate transaminase: E8M01_06975, E8M01_11405, E8M01_28690.
beta-Alanine <=> 3-Oxopropanoate. beta-Alanine + 2-Oxoglutarate <=> 3-Oxopropanoate + L-Glutamate (R00908, EC 2.6.1.19). Catalysed by 4-aminobutyrate aminotransferase: gabT (E8M01_20135); 4-aminobutyrate aminotransferase / (S)-3-amino-2-methylpropionate transaminase / 5-aminovalerate transaminase: gabT (E8M01_19880).
Acetyl-CoA => Malonyl-CoA. ATP + Acetyl-CoA + HCO3- <=> ADP + Orthophosphate + Malonyl-CoA (R00742, EC 6.4.1.2). Catalysed by acetyl-CoA carboxylase, biotin carboxylase subunit: accC (E8M01_33090); acetyl-CoA carboxylase carboxyl transferase subunit alpha: E8M01_10735; acetyl-CoA carboxylase carboxyl transferase subunit beta: E8M01_21880; acetyl-CoA carboxylase biotin carboxyl carrier protein: accB (E8M01_33085); acetyl-CoA/propionyl-CoA/long-chain acyl-CoA carboxylase, biotin carboxylase, biotin carboxyl carrier protein: E8M01_11495.
Malonyl-CoA => Acetyl-CoA. Malonyl-CoA <=> Acetyl-CoA + CO2 (R00233, EC 4.1.1.9). Catalysed by malonyl-CoA decarboxylase: E8M01_13890, E8M01_13995.
(S)-Methylmalonate semialdehyde => Propanoyl-CoA. (S)-Methylmalonate semialdehyde + CoA + NAD+ <=> Propanoyl-CoA + CO2 + NADH + H+ (R00935, EC 1.2.1.27). Catalysed by malonate-semialdehyde dehydrogenase (acetylating) / methylmalonate-semialdehyde dehydrogenase: E8M01_09430.
Succinate <=> Succinyl-CoA. ATP + Succinate + CoA <=> ADP + Orthophosphate + Succinyl-CoA (R00405, EC 6.2.1.5). Catalysed by succinyl-CoA synthetase alpha subunit: sucD (E8M01_11795), sucD (E8M01_11840), sucD (E8M01_19045); succinyl-CoA synthetase beta subunit: sucC (E8M01_11790), sucC (E8M01_11845).
Glycerone phosphate => Methylglyoxal. Glycerone phosphate <=> Methylglyoxal + Orthophosphate (R01016, EC 4.2.3.3). Catalysed by methylglyoxal synthase: E8M01_09490.
Hydroxyacetone => Propane-1,2-diol. Propane-1,2-diol + NAD+ <=> Hydroxyacetone + NADH + H+ (R10717, EC 1.1.1.6). Catalysed by glycerol dehydrogenase: E8M01_00800.
(S)-Lactaldehyde <=> Methylglyoxal. (S)-Lactaldehyde + NAD+ <=> Methylglyoxal + NADH + H+ (R10715, EC 1.1.1.6). Catalysed by glycerol dehydrogenase: E8M01_00800.
(S)-Lactate <=> Lactoyl-CoA. Lactoyl-CoA + Propanoate <=> (S)-Lactate + Propanoyl-CoA (R01449, EC 2.8.3.1). Catalysed by propionate CoA-transferase: E8M01_07695.

## Compounds on the reference map, across all species
Acetyl-CoA; Succinate; Thiamin diphosphate; Malonyl-CoA; Succinyl-CoA; beta-Alanine; Propanoyl-CoA; 2-Oxobutanoate; Glycerone phosphate; Propanoate; (S)-Lactate; 3-Oxopropanoate; (S)-Lactaldehyde; Propanal; Acrylic acid; Methylglyoxal; Propane-1,2-diol; (S)-Methylmalonyl-CoA; Propynoate; Lactoyl-CoA; Propenoyl-CoA; 3-Hydroxypropanoate; (R)-Methylmalonyl-CoA; Methylmalonate; 2-Methylcitrate; beta-Alanyl-CoA; Propanoyl phosphate; (Z)-But-2-ene-1,2,3-tricarboxylate; (2S,3R)-3-Hydroxybutane-1,2,3-tricarboxylate; Hydroxyacetone; 3-Hydroxypropionyl-CoA; Propane-1-ol; Propionyladenylate; 2-Hydroxybutanoic acid; 3-Oxopropionyl-CoA; (S)-Methylmalonate semialdehyde; Enzyme N6-(lipoyl)lysine; Enzyme N6-(dihydrolipoyl)lysine; 2-(alpha-Hydroxypropyl)thiamine diphosphate; Enzyme N6-(S-propyldihydrolipoyl)lysine; 2-Methyl-trans-aconitate

This pathway is Propanoate metabolism - Phreatobacter stygius.
KEGG pathway pstg00640
Class: Metabolism > Carbohydrate metabolism

## Modules complete in this genome
Propanoyl-CoA metabolism, propanoyl-CoA => succinyl-CoA (M00741)

## Related pathways
Glycolysis / Gluconeogenesis; Citrate cycle (TCA cycle); Glycine, serine and threonine metabolism; Cysteine and methionine metabolism; Valine, leucine and isoleucine degradation; beta-Alanine metabolism; Pyruvate metabolism; C5-Branched dibasic acid metabolism; Pantothenate and CoA biosynthesis
